Organism: Fukomys damarensis. Proteins placed by automatic annotation (unreviewed entries).

Member: cytochrome-c oxidase (EC 7.1.1.9). Genes: COX1 (A0A0U2KWB4)
  4 Fe(II)-[cytochrome c] + O2 + 8 H(+)(in) = 4 Fe(III)-[cytochrome c] + 2 H2O + 4 H(+)(out) [RHEA:11436]
Other members. Genes: H920_14976 (A0A091CYJ4), H920_06728 (A0A091DL77), H920_12650 (A0A091DT35), H920_03372 (A0A091DW01), H920_10322 (A0A091E047), H920_00585 (A0A091E5V0), H920_07138 (A0A091E8J9), H920_03062 (A0A091EJ67)

Pathway: oxidative phosphorylation (energy metabolism) in Fukomys damarensis.
